glucosinolate biosynthesis from tyrosine

Organism: Zea mays NC358
Source: MaizeGDB_E2P2_NC358 E2P2 pathway table (computationally predicted pathway/genome database)
The source copy stores no step order; order and directions below are inferred from shared metabolites.

Steps:
1. L-tyrosine + dioxygen + a reduced [NADPH-hemoprotein reductase] => N-hydroxy-L-tyrosine + H2O + an oxidized [NADPH-hemoprotein reductase] + H+ (EC 1.14.13.41; TYROSINE-N-MONOOXYGENASE-RXN)
   no enzyme is linked to this step in the database
2. N-hydroxy-L-tyrosine + dioxygen + a reduced [NADPH-hemoprotein reductase] => N,N-dihydroxy-L-tyrosine + an oxidized [NADPH-hemoprotein reductase] + H2O (EC 1.14.13.41; RXN-7748)
   no enzyme is linked to this step in the database
3. H+ + N,N-dihydroxy-L-tyrosine => (E)-4-hydroxyphenylacetaldehyde oxime + CO2 + H2O (EC 1.14.13.41; RXN-7749)
   no enzyme is linked to this step in the database
4. (E)-4-hydroxyphenylacetaldehyde oxime + dioxygen + a reduced [NADPH-hemoprotein reductase] => 1-aci-nitro-2-(4-hydroxyphenyl)ethane + an oxidized [NADPH-hemoprotein reductase] + H2O (RXN-18756)
   no enzyme is linked to this step in the database
5. 1-aci-nitro-2-(4-hydroxyphenyl)ethane + glutathione => (E)-1-(glutathion-S-yl)-N-hydroxy-2-(4-hydroxyphenyl)ethan-1-imine + H2O (RXN-18757; spontaneous)
6. (E)-1-(glutathion-S-yl)-N-hydroxy-2-(4-hydroxyphenyl)ethan-1-imine + H2O => (E)-1-(L-cysteinylglycin-S-yl)-N-hydroxy-2-(4-hydroxyphenyl)ethan-1-imine + L-glutamate (EC 3.4.19.16; RXN-18759)
   enzyme: glucosinolate gamma-glutamyl hydrolase, encoded by Zm00037ab053650, Zm00037ab099630, Zm00037ab208820, Zm00037ab219450
7. (E)-1-(L-cysteinylglycin-S-yl)-N-hydroxy-2-(4-hydroxyphenyl)ethan-1-imine + H2O => (E)-1-(L-cystein-S-yl)-N-hydroxy-2-(4-hydroxyphenyl)ethan-1-imine + glycine (EC 3.4.13.23; RXN-19595)
   no enzyme is linked to this step in the database
8. (E)-1-(L-cystein-S-yl)-N-hydroxy-2-(4-hydroxyphenyl)ethan-1-imine + H2O => (Z)-N-hydroxy-2-(4-hydroxyphenyl)acetimidothioate + pyruvate + ammonium + H+ (EC 4.4.1.13; RXN-19596)
   no enzyme is linked to this step in the database
9. (E)-1-(L-cysteinylglycin-S-yl)-N-hydroxy-2-(4-hydroxyphenyl)ethan-1-imine + H2O => (Z)-N-hydroxy-2-(4-hydroxyphenyl)acetimidothioate + L-seryl-glycine + H+ (EC 4.4.1.M2; RXN-18760)
   no enzyme is linked to this step in the database
   follows step 6
10. UDP-α-D-glucose + (Z)-N-hydroxy-2-(4-hydroxyphenyl)acetimidothioate => desulfosinalbin + UDP (EC 2.4.1.195; RXN-18761)
   no enzyme is linked to this step in the database
   follows step 8
11. 3'-phosphoadenylyl-sulfate + desulfosinalbin => adenosine 3',5'-bisphosphate + sinalbin + H+ (EC 2.8.2.24; RXN-18762)
   enzyme: aromatic desulfoglucosinolate sulfotransferase, encoded by Zm00037ab053450

Genes (5): Zm00037ab053650, Zm00037ab099630, Zm00037ab208820, Zm00037ab219450, Zm00037ab053450

Identifier: PWY-7901
Pathway class: Glucosinolate Biosynthesis
Expected taxonomic range: Brassicales
